Arginine and proline metabolism in Mycobacterium mageritense DSM 44476 CIP 104973
Subsystem of EMBL GEMs Mycobacterium mageritense DSM 44476 CIP 104973, a genome-scale metabolic model of Mycobacterium mageritense DSM 44476 CIP 104973. It holds 33 reactions and 49 genes.
The model file names no subsystems; reactions are grouped by the subsystem or pathway that their identifiers have in BiGG, VMH, KEGG or MetaCyc, so a group may be only a fragment of its pathway.

1. Acetylornithine deacetylase, EC 3.5.1.16
   N2-Acetyl-L-ornithine + H2O → Acetate + Ornithine  (cytosol)
   Genes: WP_036439141.1 or WP_051579048.1

2. Ornithine carbamoyltransferase, EC 2.1.3.3
   Carbamoyl phosphate + Ornithine ⇌ L-Citrulline + H+ + Phosphate  (cytosol)
   Genes: WP_036439470.1

3. Argininosuccinate synthase, EC 6.3.4.5
   L-Aspartate + ATP + L-Citrulline → AMP + N(omega)-(L-Arginino)succinate + H+ + Diphosphate  (cytosol)
   Genes: WP_036440584.1

4. Argininosuccinate lyase, EC 4.3.2.1
   N(omega)-(L-Arginino)succinate ⇌ L-Arginine + Fumarate  (cytosol)
   Genes: WP_036439474.1

5. Arginine decarboxylase, EC 4.1.1.19
   L-Arginine + H+ → Agmatine + CO2  (cytosol)
   Genes: WP_036431516.1 or WP_051578756.1

6. Agmatinase, EC 3.5.3.11
   Agmatine + H2O → Putrescine + Urea  (cytosol)
   Genes: WP_036440069.1 or WP_051579184.1

7. Putrescine Transaminase, EC 2.6.1.82
   2-Oxoglutarate + Putrescine → 4-Aminobutanal + L-Glutamate  (cytosol)
   Genes: WP_036432641.1

8. Aminobutyraldehyde dehydrogenase, EC 1.2.1.3
   4-Aminobutanal + H2O + NAD+ → 4-Aminobutanoate + 2 H+ + NADH  (cytosol)
   Genes: WP_036435801.1 or WP_036437639.1

9. 4-aminobutyrate transaminase, EC 2.6.1.19
   4-Aminobutanoate + 2-Oxoglutarate → L-Glutamate + Succinic semialdehyde  (cytosol)
   Genes: WP_036428630.1 or WP_036432738.1 or WP_036436414.1 or WP_036436612.1 or WP_036442187.1

10. N-acetylglutamate synthase, EC 2.3.1.1
   Acetyl-CoA + L-Glutamate → N-Acetyl-L-glutamate + CoA + H+  (cytosol)
   Genes: WP_036428931.1 or WP_036437090.1 or WP_051579156.1

11. Acetylglutamate kinase, EC 2.7.2.8
   N-Acetyl-L-glutamate + ATP → N-Acetyl-L-glutamyl 5-phosphate + ADP  (cytosol)
   Genes: WP_036439466.1

12. N-acetyl-g-glutamyl-phosphate reductase, EC 1.2.1.38
   N-Acetyl-L-glutamate 5-semialdehyde + NADP+ + Phosphate ⇌ N-Acetyl-L-glutamyl 5-phosphate + H+ + NADPH  (cytosol)
   Genes: WP_036439463.1

13. Acetylornithine transaminase, EC 2.6.1.11
   N2-Acetyl-L-ornithine + 2-Oxoglutarate ⇌ N-Acetyl-L-glutamate 5-semialdehyde + L-Glutamate  (cytosol)
   Genes: WP_036436612.1 or WP_036439468.1

14. N-acetylornithine deacetylase
   N-Acetyl-L-glutamate 5-semialdehyde + H2O → Acetate + L-Glutamate 5-semialdehyde  (cytosol)
   Genes: WP_036439141.1 or WP_051579048.1

15. L-glutamate 5-semialdehyde dehydratase (spontaneous)
   L-Glutamate 5-semialdehyde → 1-Pyrroline-5-carboxylate + H+ + H2O  (cytosol)
   Genes: none (spontaneous)

16. 1-pyrroline-5-carboxylate dehydrogenase, EC 1.5.1.12
   1-Pyrroline-5-carboxylate + 2 H2O + NAD+ → L-Glutamate + H+ + NADH  (cytosol)
   Genes: WP_036431975.1 or WP_036437621.1 or WP_063835117.1 or WP_081812559.1

17. Glutamate 5-kinase, EC 2.7.2.11
   ATP + L-Glutamate → ADP + L-Glutamate 5-phosphate  (cytosol)
   Genes: WP_036442634.1

18. Glutamate-5-semialdehyde dehydrogenase, EC 1.2.1.41
   L-Glutamate 5-phosphate + H+ + NADPH → L-Glutamate 5-semialdehyde + NADP+ + Phosphate  (cytosol)
   Genes: WP_036442649.1

19. Glutamate 5 semialdehyde dehydrogenase, EC 1.2.1.41
   L-Glutamate 5-phosphate + H+ + NADH → L-Glutamate 5-semialdehyde + NAD+ + Phosphate  (cytosol)
   Genes: WP_036442649.1

20. Pyrroline-5-carboxylate reductase, EC 1.5.1.2
   1-Pyrroline-5-carboxylate + 2 H+ + NADPH → NADP+ + L-Proline  (cytosol)
   Genes: WP_036429560.1

21. Proline dehydrogenase, EC 1.5.99.8
   FAD + L-Proline → 1-Pyrroline-5-carboxylate + FADH2 + H+  (cytosol)
   Genes: WP_036431975.1 or WP_036437619.1 or WP_063835117.1 or WP_081812559.1

22. Pyrroline-5-carboxylate reductase(nadh), EC 1.5.99.8
   1-Pyrroline-5-carboxylate + 2 H+ + NADH → NAD+ + L-Proline  (cytosol)
   Genes: WP_036429560.1

23. Succinate-semialdehyde dehydrogenase (NAD), EC 1.2.1.24
   H2O + NAD+ + Succinic semialdehyde → 2 H+ + NADH + Succinate  (cytosol)
   Genes: WP_036431050.1 or WP_036432930.1 or WP_036433945.1 or WP_036442055.1 or WP_081812559.1 or (WP_036430033.1 and WP_036433236.1)

24. Succinate-semialdehyde dehydrogenase (NADP), EC 1.2.1.79
   H2O + NADP+ + Succinic semialdehyde → 2 H+ + NADPH + Succinate  (cytosol)
   Genes: WP_036430033.1 or WP_036431050.1 or WP_036432930.1 or WP_036433200.1 or WP_036433236.1 or WP_036433945.1 or WP_036435032.1 or WP_051578943.1 or WP_081812559.1 or (WP_036430033.1 and WP_036433236.1)

25. L Arginine pyruvate transaminase, EC 2.6.1.84
   L-Arginine + Pyruvate ⇌ L-Alanine + 2-Oxoarginine  (cytosol)

26. Oxoarginine decarboxylase, EC 4.1.1.75
   H+ + 2-Oxoarginine → CO2 + 4-Guanidinobutanal  (cytosol)
   Genes: WP_036431508.1

27. 4 Guanidinobutanoate, EC 1.2.1.54
   H2O + NAD+ + 4-Guanidinobutanal → 2 H+ + NADH + 4 Guanidinobutanoate  (cytosol)
   Genes: WP_036432725.1

28. 4-Guanidinobutanoate amidinohydrolase, EC 3.5.3.7
   H2O + 4 Guanidinobutanoate → 4-Aminobutanoate + Urea  (cytosol)
   Genes: WP_036442323.1

29. Ornithine cyclodeaminase, EC 4.3.1.12
   Ornithine → Ammonium + L-Proline  (cytosol)
   Genes: WP_036438172.1 or WP_036442803.1

30. Ornithine Decarboxylase, EC 4.1.1.17
   H+ + Ornithine → CO2 + Putrescine  (cytosol)
   Genes: WP_036431516.1

31. Ornithine transaminase, EC 2.6.1.13
   2-Oxoglutarate + Ornithine → L-Glutamate + L-Glutamate 5-semialdehyde  (cytosol)
   Genes: WP_036432641.1 or WP_051578457.1

32. Aminopeptidase (pro-gly)
   H2O + L-Prolinylglycine → Glycine + L-Proline  (cytosol)
   Genes: WP_036439014.1

33. Carbamoyl-phosphate synthase (glutamine-hydrolysing), EC 6.3.5.5
   2 ATP + L-Glutamine + H2O + Bicarbonate → 2 ADP + Carbamoyl phosphate + L-Glutamate + 2 H+ + Phosphate  (cytosol)
   Genes: WP_036441424.1 or WP_036441427.1